MapMan bin: Solute transport > carrier-mediated transport > CPA superfamily > CPA-2 family > proton:monovalent cation antiporter (CHX)
Species: Elaeis guineensis
Database: MapMan bin assignment (PLAZA 5.0)
Identifier: 24.2.8.2.1
Parent bin: Solute transport > carrier-mediated transport > CPA superfamily > CPA-2 family

Genes assigned to this bin (17):
- p5.00_sc00007_p0150
- p5.00_sc00015_p0005
- p5.00_sc05374_p0001
- p5.00_sc00383_p0004
- p5.00_sc00004_p0229
- p5.00_sc00003_p0366
- p5.00_sc00015_p0088
- p5.00_sc00064_p0029
- p5.00_sc02303_p0002
- p5.00_sc00069_p0108
- p5.00_sc00003_p0258
- p5.00_sc00004_p0001
- p5.00_sc00060_p0137
- p5.00_sc00003_p0367
- p5.00_sc00033_p0152
- p5.00_sc00062_p0053
- p5.00_sc17680_p0001
